MapMan bin: Protein homeostasis > ubiquitin-proteasome system > ubiquitin-fold protein conjugation > Cullin-based ubiquitylation complexes > CUL4-DDB1 E3 ubiquitin ligase complexes > substrate adaptor activities > COP1-SPA substrate adaptor subcomplex
Species: Coffea canephora
Database: MapMan bin assignment (PLAZA 5.0)
Identifier: 19.2.2.8.3.4.4
Parent bin: Protein homeostasis > ubiquitin-proteasome system > ubiquitin-fold protein conjugation > Cullin-based ubiquitylation complexes > CUL4-DDB1 E3 ubiquitin ligase complexes > substrate adaptor activities
Child terms with annotated genes: Protein homeostasis > ubiquitin-proteasome system > ubiquitin-fold protein conjugation > Cullin-based ubiquitylation complexes > CUL4-DDB1 E3 ubiquitin ligase complexes > substrate adaptor activities > COP1-SPA substrate adaptor subcomplex > component COP1 (2); Protein homeostasis > ubiquitin-proteasome system > ubiquitin-fold protein conjugation > Cullin-based ubiquitylation complexes > CUL4-DDB1 E3 ubiquitin ligase complexes > substrate adaptor activities > COP1-SPA substrate adaptor subcomplex > regulator component SPA (2)

Protein homeostasis > ubiquitin-proteasome system > ubiquitin-fold protein conjugation > Cullin-based ubiquitylation complexes > CUL4-DDB1 E3 ubiquitin ligase complexes > substrate adaptor activities > COP1-SPA substrate adaptor subcomplex > component COP1 (2):
- Cc05_g02820
- Cc09_g01080

Protein homeostasis > ubiquitin-proteasome system > ubiquitin-fold protein conjugation > Cullin-based ubiquitylation complexes > CUL4-DDB1 E3 ubiquitin ligase complexes > substrate adaptor activities > COP1-SPA substrate adaptor subcomplex > regulator component SPA (2):
Cc02_g39010, Cc08_g15740
